A KEGG organism pathway
Organism: Serratia liquefaciens (Prokaryotes > Bacteria > Enterobacteria > Serratia)
Derived from the reference map by orthology, which does not show that the pathway is active here.
Only part of this genome's gene assignments is listed here.

[Reactions]
  3-Chloro-2-methyldienelactone => 3-Chloro-2-methylmaleylacetate. 3-Chloro-2-methyldienelactone + H2O <=> 3-Chloro-2-methylmaleylacetate (R09220, EC 3.1.1.45). Catalysed by carboxymethylenebutenolidase: M495_01075.
  2-Chloro-5-methyl-cis-dienelactone => 2-Chloro-5-methylmaleylacetate. 2-Chloro-5-methyl-cis-dienelactone + H2O <=> 2-Chloro-5-methylmaleylacetate (R09222, EC 3.1.1.45). Catalysed by carboxymethylenebutenolidase: M495_01075.

This pathway is Toluene degradation - Serratia liquefaciens.
KEGG pathway slq00623
Class: Metabolism > Xenobiotics biodegradation and metabolism
